Organism: Pyramidobacter porci. Proteins placed by automatic annotation (unreviewed entries).

Member: methylenetetrahydrofolate reductase (NADH) (EC 1.5.1.54); methylenetetrahydrofolate reductase [NAD(P)H] (EC 1.5.1.20). Genes: metF (FYJ74_03950, A0A6L5YAM5)
  (6S)-5-methyl-5,6,7,8-tetrahydrofolate + NAD(+) = (6R)-5,10-methylene-5,6,7,8-tetrahydrofolate + NADH + H(+) [RHEA:19821]
Member: formate--tetrahydrofolate ligase (EC 6.3.4.3). Genes: fhs (FYJ74_07860, A0A6L5YEB9)
  (6S)-5,6,7,8-tetrahydrofolate + formate + ATP = (6R)-10-formyltetrahydrofolate + ADP + phosphate [RHEA:20221]
Member: methenyltetrahydrofolate cyclohydrolase (EC 3.5.4.9); methylenetetrahydrofolate dehydrogenase (NADP(+)) (EC 1.5.1.5). Genes: folD (FYJ74_07870, A0A6L5YC75)
  (6R)-5,10-methenyltetrahydrofolate + H2O = (6R)-10-formyltetrahydrofolate + H(+) [RHEA:23700]
  (6R)-5,10-methylene-5,6,7,8-tetrahydrofolate + NADP(+) = (6R)-5,10-methenyltetrahydrofolate + NADPH [RHEA:22812]

Pathway: tetrahydrofolate interconversion (one-carbon metabolism) in Pyramidobacter porci.
